L-valine biosynthesis in Enorma shizhengliae

Class: Amino-acid biosynthesis. Proteins placed by automatic annotation (unreviewed entries).

Sub-pathway: L-valine from pyruvate
Step 1 of 4: acetolactate synthase (EC 2.2.1.6). Genes: ilvN (GJE22_01630, A0A7K0G679), ilvB (GJE22_01625, A0A7K0G8J3)
  2 pyruvate + H(+) = (2S)-2-acetolactate + CO2 [RHEA:25249]
Step 2 of 4: ketol-acid reductoisomerase (NADP(+)) (EC 1.1.1.86); ketol-acid reductoisomerase [NAD(P)(+)] (EC 1.1.1.383). Genes: ilvC (GJE22_01635, A0A7K0G686)
  (2R)-2,3-dihydroxy-3-methylbutanoate + NADP(+) = (2S)-2-acetolactate + NADPH + H(+) [RHEA:22068]
  (2R,3R)-2,3-dihydroxy-3-methylpentanoate + NADP(+) = (S)-2-ethyl-2-hydroxy-3-oxobutanoate + NADPH + H(+) [RHEA:13493]
Step 3 of 4: dihydroxy-acid dehydratase (EC 4.2.1.9). Genes: ilvD (GJE22_01620, A0A7K0G676)
  (2R,3R)-2,3-dihydroxy-3-methylpentanoate = (S)-3-methyl-2-oxopentanoate + H2O [RHEA:27694]
  (2R)-2,3-dihydroxy-3-methylbutanoate = 3-methyl-2-oxobutanoate + H2O [RHEA:24809]
Step 4 of 4: branched-chain-amino-acid transaminase (EC 2.6.1.42). Genes: GJE22_04915 (A0A7K0G800)
  L-valine + 2-oxoglutarate = 3-methyl-2-oxobutanoate + L-glutamate [RHEA:24813]
  L-leucine + 2-oxoglutarate = 4-methyl-2-oxopentanoate + L-glutamate [RHEA:18321]
  L-isoleucine + 2-oxoglutarate = (S)-3-methyl-2-oxopentanoate + L-glutamate [RHEA:24801]
